Sucrose metabolism in Erythranthe guttata

Class: Glycan biosynthesis. Proteins placed by automatic annotation (unreviewed entries).

Other members. Genes: MIMGU_mgv1a004602mg (A0A022Q5G1), MIMGU_mgv1a023262mg (A0A022Q6K8), MIMGU_mgv1a005175mg (A0A022R5W3)
